Gut microbiome atlas model msp_0862: Alanine, aspartate and glutamate metabolism
Organism: unclassified Muribaculaceae (metagenomic species pangenome msp_0862)
14 reactions.
The model file names no subsystems; reactions are grouped by the subsystem or pathway that their identifiers have in BiGG, VMH, KEGG or MetaCyc, so a group may be only a fragment of its pathway.

- H2O + 2 ATP + CO2 + NH3 -> 2 ADP + Phosphate + 2 H+ + Carbamoylphosphate in the cytosol. Carbon-dioxide:ammonia ligase (EC 6.3.4.16), no gene assigned.
- NADPH + NH3 + 2-Oxoglutarate + H+ -> H2O + NADP + L-Glutamate in the cytosol. L-Glutamate:NADP+ oxidoreductase (deaminating) (EC 1.4.1.3, 1.4.1.4), no gene assigned.
- ATP + NH3 + L-Glutamate -> ADP + Phosphate + L-Glutamine + H+ in the cytosol. L-Glutamate:ammonia ligase (ADP-forming) (EC 6.3.1.2), no gene assigned.
- NADPH + 2-Oxoglutarate + L-Glutamine + H+ -> NADP + 2 L-Glutamate in the cytosol. L-Glutamate:NADP+ oxidoreductase (transaminating) (EC 1.4.1.13), no gene assigned.
- L-Glutamate + H+ -> CO2 + GABA in the cytosol. L-Glutamate 1-carboxy-lyase (EC 4.1.1.15, 4.1.1.19), no gene assigned.
- 2-Oxoglutarate + GABA <-> L-Glutamate + 4-Oxobutanoate in the cytosol. 4-Aminobutanoate:2-oxoglutarate aminotransferase (EC 2.6.1.19), no gene assigned.
- 2-Oxoglutarate + L-Aspartate <-> L-Glutamate + Oxaloacetate in the cytosol. L-Aspartate:2-oxoglutarate aminotransferase (EC 2.6.1.1), no gene assigned.
- H2O + L-Glutamine -> NH3 + L-Glutamate in the cytosol. L-Glutamine amidohydrolase (EC 3.5.1.2, 3.5.1.38, 6.3.5.5), no gene assigned.
- L-Glutamine + D-fructose-6-phosphate -> L-Glutamate + D-Glucosamine phosphate in the cytosol. L-Glutamine:D-fructose-6-phosphate aminotransferase (hexose (EC 2.6.1.16), no gene assigned.
- NADH + NH3 + Pyruvate + H+ -> H2O + NAD + L-Alanine in the cytosol. L-Alanine:NAD+ oxidoreductase (deaminating) (EC 1.4.1.1), no gene assigned.
- H2O + L-Asparagine -> NH3 + L-Aspartate in the cytosol. L-Asparagine amidohydrolase (EC 3.5.1.1, 3.5.1.38), no gene assigned.
- H2O + O2 + L-Aspartate -> NH3 + H2O2 + Oxaloacetate in the cytosol. L-Aspartic acid:oxygen oxidoreductase (deaminating) (EC 1.4.3.2, 1.4.3.16), no gene assigned.
- ATP + L-Aspartate + Citrulline <-> PPi + AMP + L-Argininosuccinate in the cytosol. L-Citrulline:L-aspartate ligase (AMP-forming) (EC 6.3.4.5), no gene assigned.
- L-Argininosuccinate -> L-Arginine + Fumarate in the cytosol. N-(L-Argininosuccinate) arginie-lyase (EC 4.3.2.1), no gene assigned.